Target: Daglb
Organism: Rattus norvegicus (translated from human by orthology)
Evidence: text mining, prediction, high-throughput screens or automatic expansion of pathway diagrams; not curated as such by hand
Identifier: A0A0U1RRW6

Text-mined or predicted regulation:
- Transcription factors without a cited paper, each regulates transcription of Daglb: A0A8I5ZMQ8, A6IHU9, A6KC47, Egr1, Fos, Mitf [PAZAR, DoRothEA confidence D]; Bmal1, Lyl1, Snapc4, Zc3h8 [ReMap, DoRothEA confidence D]; Fosl2 [ENCODE-proximal, ReMap, DoRothEA confidence D]; Gtf2b, Jund, Nrf1, Tal1 [ENCODE-proximal]